Organism: Rattus norvegicus (translated from human by orthology)

Regulation collected from pathway and interaction resources:
Signalling regulators without a cited paper, each activates [this gene product]: Herpud2, Tgfb1 [Wang]; Zap70 [Cui2007, Wang]
Foxp3 regulates transcription of [this gene product] [HTRIdb; PMID 20554955]
Sp1 (Transcription factor Sp1) induces transcription of [this gene product] [TRRUST, DoRothEA confidence D; PMID 15631312]

Target: A6KF09
Identifier: A6KF09